# Cc10_g06320 targets

Organism: Coffea canephora
Source: PlantRegMap
Method: promoter scan with the factor's binding motif, no further support

Genes with the motif in their promoter (368):
Cc00_g00640, Cc00_g00870, Cc00_g01260, Cc00_g01510, Cc00_g01590, Cc00_g02000, Cc00_g02490, Cc00_g02650, Cc00_g02820, Cc00_g03080, Cc00_g03090, Cc00_g05620, Cc00_g05870, Cc00_g06870, Cc00_g06960, Cc00_g07150, Cc00_g07190, Cc00_g07770, Cc00_g07890, Cc00_g07980, Cc00_g10580, Cc00_g10690, Cc00_g11340, Cc00_g12160, Cc00_g14310,
Cc00_g14440, Cc00_g15290, Cc00_g17840, Cc00_g18260, Cc00_g18600, Cc00_g19420, Cc00_g20780, Cc00_g20900, Cc00_g20910, Cc00_g21190, Cc00_g21500, Cc00_g24270, Cc00_g24340, Cc00_g24840, Cc00_g25380, Cc00_g27330, Cc00_g28900, Cc00_g30570, Cc00_g30880, Cc00_g31180, Cc00_g31590, Cc00_g32340, Cc00_g32930, Cc00_g32980, Cc00_g33500,
Cc00_g33840, Cc00_g34110, Cc00_g34530, Cc00_g34700, Cc00_g35510, Cc00_g35640, Cc00_g35710, Cc01_g02550, Cc01_g03340, Cc01_g03390, Cc01_g03660, Cc01_g03700, Cc01_g04850, Cc01_g05350, Cc01_g06350, Cc01_g06930, Cc01_g07370, Cc01_g08550, Cc01_g09370, Cc01_g10660, Cc01_g11860, Cc01_g12320, Cc01_g12330, Cc01_g13420, Cc01_g14390,
Cc01_g14460, Cc01_g15100, Cc01_g15780, Cc01_g16100, Cc01_g16140, Cc01_g17710, Cc01_g18580, Cc01_g19310, Cc01_g19670, Cc01_g20140, Cc01_g20860, Cc01_g21190, Cc01_g21700, Cc01_g21810, Cc02_g00600, Cc02_g01090, Cc02_g01610, Cc02_g02660, Cc02_g03210, Cc02_g03710, Cc02_g05520, Cc02_g05950, Cc02_g06440, Cc02_g06980, Cc02_g07310,
Cc02_g07630, Cc02_g07670, Cc02_g09590, Cc02_g10510, Cc02_g12070, Cc02_g12410, Cc02_g13910, Cc02_g14050, Cc02_g14090, Cc02_g15010, Cc02_g15410, Cc02_g16320, Cc02_g16870, Cc02_g16920, Cc02_g17230, Cc02_g18160, Cc02_g19350, Cc02_g19720, Cc02_g19730, Cc02_g19750, Cc02_g19830, Cc02_g20370, Cc02_g20790, Cc02_g22170, Cc02_g22610,
Cc02_g23140, Cc02_g24330, Cc02_g24630, Cc02_g25210, Cc02_g26630, Cc02_g27840, Cc02_g27870, Cc02_g30220, Cc02_g31360, Cc02_g32090, Cc02_g32720, Cc02_g33080, Cc02_g33530, Cc02_g34480, Cc02_g36860, Cc02_g37830, Cc02_g39530, Cc02_g39930, Cc02_g39950, Cc03_g00200, Cc03_g01250, Cc03_g01980, Cc03_g03140, Cc03_g05580, Cc03_g06330,
Cc03_g06530, Cc03_g10810, Cc03_g12440, Cc03_g12660, Cc03_g12920, Cc03_g13680, Cc03_g14940, Cc03_g15000, Cc03_g15810, Cc04_g00590, Cc04_g00740, Cc04_g01000, Cc04_g03310, Cc04_g03350, Cc04_g03870, Cc04_g03940, Cc04_g04820, Cc04_g05020, Cc04_g05510, Cc04_g06180, Cc04_g07690, Cc04_g07760, Cc04_g08140, Cc04_g09000, Cc04_g09030,
Cc04_g10090, Cc04_g13530, Cc04_g13630, Cc04_g14190, Cc04_g15300, Cc05_g01400, Cc05_g02170, Cc05_g03360, Cc05_g03440, Cc05_g04230, Cc05_g04390, Cc05_g04590, Cc05_g05000, Cc05_g06340, Cc05_g07090, Cc05_g07650, Cc05_g07770, Cc05_g08820, Cc05_g09760, Cc05_g09970, Cc05_g10150, Cc05_g10160, Cc05_g11350, Cc05_g12400, Cc05_g15730,
Cc05_g15910, Cc05_g16080, Cc05_g16240, Cc06_g00790, Cc06_g01630, Cc06_g03000, Cc06_g03770, Cc06_g03960, Cc06_g05870, Cc06_g06500, Cc06_g07260, Cc06_g07390, Cc06_g07510, Cc06_g07650, Cc06_g08060, Cc06_g08360, Cc06_g09060, Cc06_g09540, Cc06_g09870, Cc06_g10880, Cc06_g12000, Cc06_g14160, Cc06_g14370, Cc06_g15170, Cc06_g15530,
Cc06_g16300, Cc06_g17190, Cc06_g18760, Cc06_g18860, Cc06_g19180, Cc06_g21610, Cc06_g22490, Cc07_g00040, Cc07_g00050, Cc07_g00820, Cc07_g01350, Cc07_g02140, Cc07_g02340, Cc07_g02400, Cc07_g03120, Cc07_g05020, Cc07_g05600, Cc07_g06170, Cc07_g06950, Cc07_g07160, Cc07_g07270, Cc07_g08340, Cc07_g08650, Cc07_g09300, Cc07_g12120,
Cc07_g12210, Cc07_g12510, Cc07_g12720, Cc07_g14180, Cc07_g15350, Cc07_g15550, Cc07_g16800, Cc07_g17900, Cc07_g19320, Cc07_g19660, Cc07_g20400, Cc07_g20530, Cc07_g20540, Cc07_g20740, Cc08_g00700, Cc08_g01230, Cc08_g01640, Cc08_g01960, Cc08_g02970, Cc08_g03340, Cc08_g04270, Cc08_g05850, Cc08_g06040, Cc08_g06690, Cc08_g07850,
Cc08_g08040, Cc08_g08960, Cc08_g09200, Cc08_g10880, Cc08_g11530, Cc08_g11960, Cc08_g12300, Cc08_g12560, Cc08_g12620, Cc08_g12910, Cc08_g13240, Cc08_g13970, Cc08_g14070, Cc08_g14730, Cc08_g14970, Cc08_g15110, Cc08_g15210, Cc08_g15390, Cc08_g15610, Cc08_g15940, Cc08_g16170, Cc09_g01170, Cc09_g01590, Cc09_g01750, Cc09_g01940,
Cc09_g02680, Cc09_g03330, Cc09_g03960, Cc09_g04450, Cc09_g06570, Cc09_g06850, Cc09_g07240, Cc09_g07420, Cc09_g09840, Cc09_g09850, Cc09_g10000, Cc09_g10700, Cc10_g01300, Cc10_g01550, Cc10_g01650, Cc10_g02640, Cc10_g04990, Cc10_g05430, Cc10_g05690, Cc10_g05760, Cc10_g05940, Cc10_g06180, Cc10_g06670, Cc10_g07370, Cc10_g07870,
Cc10_g08540, Cc10_g09050, Cc10_g09720, Cc10_g09860, Cc10_g09870, Cc10_g10670, Cc10_g11910, Cc10_g11990, Cc10_g12490, Cc10_g13620, Cc10_g14510, Cc10_g14810, Cc10_g15120, Cc10_g15410, Cc10_g15420, Cc10_g16010, Cc10_g16430, Cc11_g01640, Cc11_g01720, Cc11_g03300, Cc11_g05210, Cc11_g05990, Cc11_g06050, Cc11_g06140, Cc11_g07190,
Cc11_g07490, Cc11_g08420, Cc11_g08510, Cc11_g09320, Cc11_g10110, Cc11_g10420, Cc11_g10800, Cc11_g11300, Cc11_g11850, Cc11_g12240, Cc11_g13010, Cc11_g13980, Cc11_g15070, Cc11_g15520, Cc11_g16930, Cc11_g17210, Cc11_g17250, Cc11_g17330
